Drug metabolism - cytochrome P450 - Castor canadensis (American beaver)
KEGG pathway ccan00982
Organism: Castor canadensis (American beaver) (Eukaryotes > Animals > Mammals > Rodents)
The steps and any description are KEGG's general ones. This genome's genes are matched to them by orthology.
Class: Metabolism > Xenobiotics biodegradation and metabolism

## Reactions
- Codeine (USP) => Morphine (BAN). Morphine + [Oxidized NADPH---hemoprotein reductase] + Formaldehyde + H2O <=> Codeine + [Reduced NADPH---hemoprotein reductase] + Oxygen (R03697, EC 1.14.14.1). Catalysed by cytochrome P450 family 2 subfamily D6: 109689341, 109689342, 109689343, 109689344.
- Morphine (BAN) => Morphine-3-glucuronide. Morphine + UDP-glucuronate <=> Morphine-3-glucuronide + UDP (R08262, EC 2.4.1.17). Catalysed by glucuronosyltransferase: 109674726, 109674816, 109695972, 109702104, 109702983, 109703160, 109703165.
- Morphine (BAN) => Morphine-6-glucuronide. Morphine + UDP-glucuronate <=> Morphine-6-glucuronide + UDP (R08263, EC 2.4.1.17). Catalysed by glucuronosyltransferase: 109674726, 109674816, 109695972, 109702104, 109702983, 109703160, 109703165.
- Codeine (USP) => Codeine-6-glucuronide. UDP-glucuronate + Codeine <=> UDP + Codeine-6-glucuronide (R08261, EC 2.4.1.17). Catalysed by glucuronosyltransferase: 109674726, 109674816, 109695972, 109702104, 109702983, 109703160, 109703165.
- Tamoxifen (INN) => Tamoxifen N-oxide. Tamoxifen + Oxygen + NADPH + H+ <=> Tamoxifen N-oxide + NADP+ + H2O (R08266, EC 1.14.13.8). Catalysed by dimethylaniline monooxygenase (N-oxide forming) / hypotaurine monooxygenase: Fmo1 (109690583), Fmo2 (109690584), 109690589, Fmo4 (109690590), Fmo5 (109696889), 109700418, 109700419, 109701800.
- Tamoxifen (INN) => Hydroxytamoxifen. Tamoxifen + NADPH + Oxygen + H+ <=> Hydroxytamoxifen + NADP+ + H2O (R08267, EC 1.14.14.1). Catalysed by cytochrome P450 family 2 subfamily D6: 109689341, 109689342, 109689343, 109689344.
- N-Desmethyltamoxifen => Endoxifen. N-Desmethyltamoxifen + NADPH + Oxygen + H+ <=> Endoxifen + NADP+ + H2O (R08270, EC 1.14.14.1). Catalysed by cytochrome P450 family 2 subfamily D6: 109689341, 109689342, 109689343, 109689344.
- Aldophosphamide => 4-Glutathionyl cyclophosphamide. Aldophosphamide + Glutathione <=> 4-Glutathionyl cyclophosphamide + H2O (R08280, EC 2.5.1.18). Catalysed by glutathione S-transferase: Gstt4 (109678317), 109678318, 109685104, 109688834, 109688840, Mgst2 (109691463), Mgst3 (109693623), Gstm3 (109694800), 109694807, 109694808, 109694809, 109695346, 109695349, 109695350, 109696839, 109696840, 109696841, 109696843, 109696844, 109697299, Gsto2 (109697300), Mgst1 (109697782), 109699627, 109699630, 109699631; glutathione S-transferase kappa 1: Gstk1 (109697481); glutathione S-transferase P: Gstp1 (109692070).
- Aldophosphamide => Alcophosphamide. Aldophosphamide + NADH + H+ <=> Alcophosphamide + NAD+ (R08281, EC 1.1.1.1). Catalysed by S-(hydroxymethyl)glutathione dehydrogenase / alcohol dehydrogenase: Adh5 (109693545); alcohol dehydrogenase 1/7: 109676944, 109677106, 109695325, Adh1c (109695326), Adh7 (109697418); alcohol dehydrogenase 4: Adh4 (109693542).
- Aldophosphamide => Carboxyphosphamide. Aldophosphamide + NAD+ + H2O <=> Carboxyphosphamide + NADH + H+ (R08282, EC 1.2.1.5). Catalysed by aldehyde dehydrogenase (NAD(P)+): Aldh3a1 (109688192), 109692072, Aldh3b1 (109692074).
- Aldophosphamide => Carboxyphosphamide. Aldophosphamide + NADP+ + H2O <=> Carboxyphosphamide + NADPH + H+ (R08283, EC 1.2.1.5). Catalysed by aldehyde dehydrogenase (NAD(P)+): Aldh3a1, 109692072, Aldh3b1.
- Lidocaine (JP19/USP/INN) => Monoethylglycinexylidide. Lidocaine <=> Monoethylglycinexylidide (R08293, EC 1.14.14.1). Catalysed by cytochrome P450 family 1 subfamily A2: Cyp1a2 (109695949).
- Lidocaine (JP19/USP/INN) => 3-Hydroxylidocaine. Lidocaine + NADPH + Oxygen + H+ <=> 3-Hydroxylidocaine + NADP+ + H2O (R08294, EC 1.14.14.1). Catalysed by cytochrome P450 family 1 subfamily A2: Cyp1a2.
- Felbamate (USPINN) => p-Hydroxyfelbamate. Felbamate + NADPH + H+ + Oxygen <=> p-Hydroxyfelbamate + NADP+ + H2O (R08303, EC 1.14.14.-). Catalysed by cytochrome P450 family 2 subfamily E1: Cyp2e1 (109701182).
- Felbamate (USPINN) => 2-Hydroxyfelbamate. Felbamate + NADPH + H+ + Oxygen <=> 2-Hydroxyfelbamate + NADP+ + H2O (R08304, EC 1.14.14.-). Catalysed by cytochrome P450 family 2 subfamily E1: Cyp2e1.
- 2-Phenyl-1,3-propanediol monocarbamate => 3-Carbamoyl-2-phenylpropionaldehyde. 2-Phenyl-1,3-propanediol monocarbamate + NAD+ <=> 3-Carbamoyl-2-phenylpropionaldehyde + NADH + H+ (R08306, EC 1.1.1.1). Catalysed by S-(hydroxymethyl)glutathione dehydrogenase / alcohol dehydrogenase: Adh5; alcohol dehydrogenase 1/7: 109676944, 109677106, 109695325, Adh1c, Adh7; alcohol dehydrogenase 4: Adh4.
- 3-Carbamoyl-2-phenylpropionaldehyde => 3-Carbamoyl-2-phenylpropionic acid. 3-Carbamoyl-2-phenylpropionaldehyde + NAD+ + H2O <=> 3-Carbamoyl-2-phenylpropionic acid + NADH + H+ (R08307, EC 1.2.1.5). Catalysed by aldehyde dehydrogenase (NAD(P)+): Aldh3a1, 109692072, Aldh3b1.
- 4-Hydroxy-5-phenyltetrahydro-1,3-oxazin-2-one => 5-Phenyl-1,3-oxazinane-2,4-dione. 4-Hydroxy-5-phenyltetrahydro-1,3-oxazin-2-one + NAD+ <=> 5-Phenyl-1,3-oxazinane-2,4-dione + NADH + H+ (R08310, EC 1.1.1.1). Catalysed by S-(hydroxymethyl)glutathione dehydrogenase / alcohol dehydrogenase: Adh5; alcohol dehydrogenase 1/7: 109676944, 109677106, 109695325, Adh1c, Adh7; alcohol dehydrogenase 4: Adh4.
- Citalopram (USP/INN) => Demethylcitalopram. Citalopram <=> Demethylcitalopram (R08343, EC 1.14.14.1). Catalysed by cytochrome P450 family 2 subfamily D6: 109689341, 109689342, 109689343, 109689344.
- Demethylcitalopram <=> Didemethylcitalopram (R08345, EC 1.14.14.1). Catalysed by cytochrome P450 family 2 subfamily D6: 109689341, 109689342, 109689343, 109689344.
- Didemethylcitalopram => Citalopram aldehyde. Didemethylcitalopram + H2O + Oxygen <=> Citalopram aldehyde + Ammonia + Hydrogen peroxide (R08348, EC 1.4.3.4). Catalysed by monoamine oxidase: Maoa (109687356), Maob (109687359).
- Citalopram aldehyde => Citalopram propionic acid. Citalopram aldehyde + H2O + Oxygen <=> Citalopram propionic acid + Hydrogen peroxide (R08349, EC 1.2.3.1). Catalysed by aldehyde oxidase: 109680764, 109688486, Aox1 (109692416).
- Demethylcitalopram => Citalopram aldehyde. Demethylcitalopram + Oxygen + H2O <=> Citalopram aldehyde + Methylamine + Hydrogen peroxide (R08347, EC 1.4.3.4). Catalysed by monoamine oxidase: Maoa, Maob.
- Citalopram (USP/INN) => Citalopram N-oxide. Citalopram <=> Citalopram N-oxide (R08344, EC 1.14.14.1). Catalysed by cytochrome P450 family 2 subfamily D6: 109689341, 109689342, 109689343, 109689344.
- Citalopram (USP/INN) => Citalopram aldehyde. Citalopram + Oxygen + H2O <=> Citalopram aldehyde + Dimethylamine + Hydrogen peroxide (R08346, EC 1.4.3.4). Catalysed by monoamine oxidase: Maoa, Maob.
